A KEGG organism pathway
Organism: Flavobacterium alkalisoli (Prokaryotes > Bacteria > Bacteroidota > Flavobacterium)
Projected from a reference pathway through KEGG orthologs, so not all of it need apply to this organism.

[Reaction sequence 1]
Step 1: Pantothenate => D-4'-Phosphopantothenate. ATP + Pantothenate <=> ADP + D-4'-Phosphopantothenate (R03018, EC 2.7.1.33). Catalysed by type III pantothenate kinase: FUA48_06410.
Step 2: D-4'-Phosphopantothenate => (R)-4'-Phosphopantothenoyl-L-cysteine. CTP + D-4'-Phosphopantothenate + L-Cysteine <=> CMP + Diphosphate + (R)-4'-Phosphopantothenoyl-L-cysteine (R04231, EC 6.3.2.5). Catalysed by phosphopantothenoylcysteine decarboxylase / phosphopantothenate---cysteine ligase: coaBC (FUA48_10320).
Step 3: (R)-4'-Phosphopantothenoyl-L-cysteine => Pantetheine 4'-phosphate. (R)-4'-Phosphopantothenoyl-L-cysteine <=> Pantetheine 4'-phosphate + CO2 (R03269, EC 4.1.1.36). Catalysed by phosphopantothenoylcysteine decarboxylase / phosphopantothenate---cysteine ligase: coaBC.
Step 4: Pantetheine 4'-phosphate <=> Dephospho-CoA. ATP + Pantetheine 4'-phosphate <=> Diphosphate + Dephospho-CoA (R03035, EC 2.7.7.3). Catalysed by pantetheine-phosphate adenylyltransferase: coaD (FUA48_17240).
Step 5: Dephospho-CoA => CoA. ATP + Dephospho-CoA <=> ADP + CoA (R00130, EC 2.7.1.24). Catalysed by dephospho-CoA kinase: FUA48_10360.

[Reaction sequence 2 (genes listed for only part of it)]
Step 1: L-Valine <=> 3-Methyl-2-oxobutanoic acid. L-Valine + 2-Oxoglutarate <=> 3-Methyl-2-oxobutanoic acid + L-Glutamate (R01214, EC 2.6.1.42). Catalysed by branched-chain amino acid aminotransferase: FUA48_08350, FUA48_16430.
Step 2: 3-Methyl-2-oxobutanoic acid => 2-Dehydropantoate. 5,10-Methylenetetrahydrofolate + 3-Methyl-2-oxobutanoic acid + H2O <=> Tetrahydrofolate + 2-Dehydropantoate (R01226, EC 2.1.2.11). Catalysed by 3-methyl-2-oxobutanoate hydroxymethyltransferase: panB (FUA48_13310).
Step 3: 2-Dehydropantoate <=> (R)-Pantoate. Reaction R02472. No gene is listed for this step.
Step 4: New starting compound: L-Aspartate => beta-Alanine. L-Aspartate <=> beta-Alanine + CO2 (R00489, EC 4.1.1.11). Catalysed by aspartate 1-decarboxylase: FUA48_02930; tyrosine decarboxylase / aspartate 1-decarboxylase: FUA48_14180.
Step 5: (R)-Pantoate + beta-Alanine => Pantothenate. ATP + (R)-Pantoate + beta-Alanine <=> AMP + Diphosphate + Pantothenate (R02473, EC 6.3.2.1). Catalysed by pantoate--beta-alanine ligase: FUA48_02925.

[Further reactions]
- 3-Aminopropanal => beta-Alanine. 3-Aminopropanal + NAD+ + H2O <=> beta-Alanine + NADH + H+ (R00904, EC 1.2.1.3). Catalysed by aldehyde dehydrogenase (NAD+): FUA48_03515.
- CoA + Apo-[acyl-carrier protein] => Acyl-carrier protein + Adenosine 3',5'-bisphosphate. CoA + Apo-[acyl-carrier protein] <=> Adenosine 3',5'-bisphosphate + Acyl-carrier protein (R01625, EC 2.7.8.-). Catalysed by 4'-phosphopantetheinyl transferase: FUA48_02000.
- Acyl-carrier protein => Pantetheine 4'-phosphate + Apo-[acyl-carrier protein]. Acyl-carrier protein + H2O <=> Pantetheine 4'-phosphate + Apo-[acyl-carrier protein] (R01623, EC 3.1.4.14). Catalysed by acyl carrier protein phosphodiesterase: FUA48_10825.
- Pantetheine => Pantetheine 4'-phosphate. ATP + Pantetheine <=> ADP + Pantetheine 4'-phosphate (R02971, EC 2.7.1.33). Catalysed by type III pantothenate kinase: FUA48_06410.
- N-((R)-Pantothenoyl)-L-cysteine => (R)-4'-Phosphopantothenoyl-L-cysteine. ATP + N-((R)-Pantothenoyl)-L-cysteine <=> ADP + (R)-4'-Phosphopantothenoyl-L-cysteine (R04391, EC 2.7.1.33). Catalysed by type III pantothenate kinase: FUA48_06410.

This pathway is Pantothenate and CoA biosynthesis - Flavobacterium alkalisoli.
KEGG pathway fak00770
Class: Metabolism > Metabolism of cofactors and vitamins

[Modules complete in this genome]
- Coenzyme A biosynthesis, pantothenate => CoA (M00120)
